Regulon: MLOC_60897 targets
Species: Hordeum vulgare
Database: PlantRegMap
Method: promoter motif matches that lie in conserved elements or pass the FunTFBS conservation filter

Targets with a functional binding site (FunTFBS) (4):
MLOC_37403, MLOC_52098, MLOC_16726, MLOC_57944

Targets with a motif in a conserved element (16):
MLOC_6480, MLOC_56626, MLOC_14989, MLOC_13781, MLOC_50110, MLOC_55398, MLOC_80844, MLOC_68075, MLOC_57456, MLOC_72591, MLOC_75364, MLOC_9954, MLOC_5527, EPlHVUG00000010051, MLOC_4518, MLOC_70319
